Pathway: Streptomycin biosynthesis - Fermentimonas caenicola
KEGG pathway pbt00521
Organism: Fermentimonas caenicola (Prokaryotes > Bacteria > Bacteroidota > Fermentimonas)
Derived from the reference map by orthology, which does not show that the pathway is active here.
Only part of this genome's gene assignments is listed here.
Class: Metabolism > Biosynthesis of other secondary metabolites

[dTDP-L-Rha biosynthesis, Glc-1P => dTDP-L-Rha (module M00793, complete in this genome)]
(1) D-Glucose 1-phosphate => dTDP-glucose. dTTP + D-Glucose 1-phosphate <=> Diphosphate + dTDP-glucose (R02328, EC 2.7.7.24). Catalysed by glucose-1-phosphate thymidylyltransferase: rmlA1 (ING2E5B_0185).
(2) dTDP-glucose => dTDP-4-oxo-6-deoxy-D-glucose. dTDP-glucose <=> dTDP-4-oxo-6-deoxy-D-glucose + H2O (R06513, EC 4.2.1.46). Catalysed by dTDP-glucose 4,6-dehydratase: rfbB (ING2E5B_0187).
(3) dTDP-4-oxo-6-deoxy-D-glucose <=> dTDP-4-dehydro-beta-L-rhamnose (R06514, EC 5.1.3.13). Catalysed by dTDP-4-dehydrorhamnose 3,5-epimerase: rmlC (ING2E5B_0186).
(4) dTDP-4-dehydro-beta-L-rhamnose => dTDP-L-rhamnose. Reaction R02777.

[Further reactions]
* 1D-myo-Inositol 3-phosphate => myo-Inositol. 1D-myo-Inositol 3-phosphate + H2O <=> myo-Inositol + Orthophosphate (R01187, EC 3.1.3.25). Catalysed by myo-inositol-1(or 4)-monophosphatase: ING2E5B_1293.
* myo-Inositol => 2,4,6/3,5-Pentahydroxycyclohexanone. myo-Inositol + NAD+ <=> 2,4,6/3,5-Pentahydroxycyclohexanone + NADH + H+ (R01183, EC 1.1.1.18). Catalysed by myo-inositol 2-dehydrogenase / D-chiro-inositol 1-dehydrogenase: ING2E5B_1431, ING2E5B_1441.
* D-Glucose => D-Glucose 6-phosphate. ATP + D-Glucose <=> ADP + D-Glucose 6-phosphate (R00299, EC 2.7.1.2). Catalysed by glucokinase: ING2E5B_0547, ING2E5B_1462.

[Modules complete in this genome]
* dTDP-L-Rha biosynthesis, Glc-1P => dTDP-L-Rha (M00793)
